Organism: Chlorocebus sabaeus
Source: Rat Genome Database Pathway Ontology annotations
Evidence codes: ISO sequence orthology

Genes annotated directly (4):
- EFNA3 (ephrin A3): ISO from PID; ISO PMID:10954848
- EFNA2 (ephrin A2): ISO from PID; ISO PMID:10792438
- EFNB3 (ephrin B3): ISO from PID; ISO PMID:12963092
- EFNB1 (ephrin B1): ISO from PID; ISO PMID:12139920

Genes annotated directly: ISO from PID (80):
ACP1 ARHGAP35 ARHGEF15 BCAR1 BLK CBL CDC42 CDK5 CRK CRKL CXCR4 DNM1 EFNA1 EFNA5 EFNB2 EPHA1 EPHA2 EPHA3 EPHA4 EPHA5 EPHA6 EPHA7 EPHA8 EPHB1 EPHB2
EPHB3 EPHB4 FGA FGB FGG FGR FYN GRB2 GRB7 GRIA1 HCK HRAS INPPL1 ITGA2B ITGB3 ITSN1 KALRN LCK LOC103241654 LYN MAP2K1 MAP2K4 MAP3K7 MAP4K4 MAPK1
MAPK3 MAPK8 NCK1 NCK2 NGEF NRAS PAK1 PIK3CA PIK3CG PIK3R1 PIK3R5 PIK3R6 PLCG1 PTPN13 PXN RAC1 RAP1A RAP1B RASA1 RGS3 RHOA ROCK1 RRAS SRC SYNJ1
TIAM1 VAV2 VAV3 WASL YES1

Pathway: ephrin - ephrin receptor bidirectional signaling axis
Ephrins and their receptors constitute a bidirectional signaling pathway transducing forward signals through the receptors and reverse signals through the ephrins that influence the behavior of both interacting cells. The Eph/ephrin axis plays important roles in cell morphology, adhesion and migration. Its disruption has been implicated in several human cancers.
Identifier: PW:0000322
Synonyms: eph/ephrin receptor bidirectional signaling axis
Parent terms: is a cell-cell signaling pathway
